Shigella flexneri STLEFF_34

Carbohydrate-active enzymes of this genome, by CAZy family (locus or protein name [GenBank protein]).
Taxonomy ID: 623
Lineage: cellular organisms; Bacteria; Pseudomonadati; Pseudomonadota; Gammaproteobacteria; Enterobacterales; Enterobacteriaceae; Shigella
Glycoside Hydrolases (GH) in 48 proteins; GlycosylTransferases (GT) in 44 proteins; Carbohydrate Esterases (CE) in 5 proteins; Carbohydrate-Binding Modules (CBM) in 9 proteins

GH1 (3): HZT26_14735 (BglB) [UMU63897.1]; HZT26_09645 (AscB) [UMU62952.1]; HZT26_10650 (BglA) [UMU63137.1]
GH2 (3): HZT26_11445 (EbgA) [UMU63282.1]; HZT26_03830 (UidA) [UMU61913.1]; HZT26_20125 (LacZ) [UMU64845.1]
GH3 (2): HZT26_06420 (BglX) [UMU62368.1]; HZT26_01195 (NagZ) [UMU61461.1]
GH4 (2): HZT26_16765 (MelA) [UMU64252.1]; HZT26_04435 (CelF) [UMU62026.1]
GH13 (4): HZT26_17395 (TreC) [UMU64370.1]; HZT26_13915 (MalS) [UMU63749.1]; HZT26_02390 (YcjM) [UMU61665.1]; HZT26_05445 (AmyA) [UMU62211.1]
GH19 (1): HZT26_08325 [UMU62717.1]
GH23 (4): HZT26_18465 (SltY) [UMU64544.1]; HZT26_10965 (MltC) [UMU63196.1]; HZT26_08845 (MltF) [UMU62817.1]; HZT26_01740 (EmtA) [UMU61551.1]
GH23+CBM50+CBM50 (1): HZT26_19595 (MltD) [UMU64751.1]
GH24 (2): HZT26_03510 [UMU61856.1]; HZT26_22705 [UMU65309.1]
GH25 (1): HZT26_06265 [UMU62340.1]
GH31 (1): HZT26_15500 (YihQ) [UMU64028.1]
GH37 (2): HZT26_01760 (TreA) [UMU61555.1]; HZT26_13635 (TreF) [UMU63698.1]
GH38 (1): HZT26_21980 (MngB) [UMU65176.1]
GH39 (1): HZT26_06015 [UMU62300.1]
GH63 (1): HZT26_11465 (YgjK) [UMU63286.1]
GH65 (1): HZT26_02425 (YcjT) [UMU61672.1]
GH73 (1): HZT26_01070 (FlgJ) [UMU61436.1]
GH77 (1): HZT26_13130 (MalQ) [UMU63600.1]
GH102 (1): HZT26_10150 (MltA) [UMU63050.1]
GH103 (1): HZT26_09570 (MltB) [UMU62938.1]
GH104 (2): HZT26_18215 [UMU64498.1]; HZT26_00070 [UMU61250.1]
GH186 (2): HZT26_00910 (MdoG) [UMU65397.1]; HZT26_02810 (OpgD) [UMU61742.1]
GHnc (5): HZT26_23530 [UMU65614.1]; HZT26_10360 [UMU63086.1]; HZT26_24275 [UMU65747.1]; HZT26_13910 [UMU63748.1]; HZT26_01145 (YceG) [UMU61451.1]
GT2 (7): HZT26_14155 (WaaH) [UMU63795.1]; HZT26_00785 (PgaC) [UMU61385.1]; HZT26_07050 (ArnC) [UMU62483.1]; HZT26_05995 [UMU62296.1]; HZT26_00915 (MdoH) [UMU61405.1]; HZT26_13705 (BcsA) [UMU63711.1]; HZT26_20205 [UMU64860.1]
GT4 (9): HZT26_06000 [UMU62297.1]; HZT26_14230 (RfaG) [UMU63810.1]; HZT26_21135 [UMU65033.1]; HZT26_06005 [UMU62298.1]; HZT26_14190 [UMU63802.1]; HZT26_21150 [UMU65543.1]; HZT26_21155 [UMU65036.1]; HZT26_06020 [UMU65451.1]; HZT26_14215 (WaaB) [UMU63807.1]
GT5 (1): HZT26_13190 (GlgA) [UMU63611.1]
GT8 (3): HZT26_14205 (RfaJ) [UMU63805.1]; HZT26_14210 (WaaO) [UMU63806.1]; HZT26_14220 [UMU63808.1]
GT9 (3): HZT26_14180 (RfaC) [UMU63800.1]; HZT26_14175 (RfaF) [UMU63799.1]; HZT26_14235 (RfaQ) [UMU63811.1]
GT19 (1): HZT26_19445 (LpxB) [UMU64728.1]
GT20 (1): HZT26_05255 (OtsA) [UMU62181.1]
GT26 (1): HZT26_15095 (RffM) [UMU63960.1]
GT28 (1): HZT26_18995 (MurG) [UMU64639.1]
GT30 (1): HZT26_14240 (WaaA) [UMU63812.1]
GT35 (2): HZT26_13185 (GlgP) [UMU63610.1]; HZT26_13135 (MalP) [UMU63601.1]
GT51 (4): HZT26_19280 (MrcB) [UMU64696.1]; HZT26_12105 (MtgA) [UMU63407.1]; HZT26_13030 (MrcA) [UMU63581.1]; HZT26_08650 (PbpC) [UMU62778.1]
GT56 (1): HZT26_15085 (RffT) [UMU63958.1]
GT73 (1): HZT26_14195 (WaaZ) [UMU63803.1]
GT83 (1): HZT26_07065 (ArnT) [UMU62486.1]
GT119 (2): HZT26_21490 (MrdB) [UMU65096.1]; HZT26_18990 (FtsW) [UMU64638.1]
GT120 (1): HZT26_15090 (WzyE) [UMU63959.1]
GT121 (1): HZT26_14185 (RfaL) [UMU63801.1]
GTnc (2): HZT26_05990 [UMU62295.1]; HZT26_21065 (NrfB) [UMU65020.1]
GTnc+GTnc (1): HZT26_21175 [UMU65038.1]
CE4+GH153 (1): HZT26_00790 (PgaB) [UMU61386.1]
CE8 (1): HZT26_22195 [UMU65210.1]
CE9 (1): HZT26_21680 (NagA) [UMU65125.1]
CE11 (1): HZT26_19025 (LpxC) [UMU64645.1]
CEnc (1): HZT26_04430 (ChbG) [UMU62025.1]
CBM5+CBM5+CBM5+CBM5+CBM5+GH18 (1): HZT26_12740 (ChiA) [UMU63524.1]
CBM34+GH13 (1): HZT26_20390 (MalZ) [UMU64893.1]
CBM48+GH13 (2): HZT26_13205 (GlgB) [UMU63614.1]; HZT26_13200 (GlgX) [UMU63613.1]
CBM50 (4): HZT26_09780 (NlpD) [UMU62979.1]; HZT26_05060 (MepM) [UMU62145.1]; HZT26_09395 (KbP) [UMU62908.1]; HZT26_10465 [UMU63101.1]